Organism: Fragaria vesca
Source: MapMan bin assignment (PLAZA 5.0)

Genes assigned to this bin (2):
- FvH4_6g11540
- FvH4_7g24350

MapMan bin: Photosynthesis > photophosphorylation > photosystem II > LHC-II complex > component LHCb4
Identifier: 1.1.1.1.2
Parent bin: Photosynthesis > photophosphorylation > photosystem II > LHC-II complex
